Pathway: Histidine metabolism - Bacillus mobilis
KEGG pathway bmob00340
Organism: Bacillus mobilis (Prokaryotes > Bacteria > Bacilli > Bacillus)
Derived from the reference map by orthology, which does not show that the pathway is active here.
Class: Metabolism > Amino acid metabolism

[Histidine biosynthesis, PRPP => histidine (module M00026, complete in this genome)]
1. 5-Phospho-alpha-D-ribose 1-diphosphate <=> 1-(5-Phospho-D-ribosyl)-ATP. 1-(5-Phospho-D-ribosyl)-ATP + Diphosphate <=> ATP + 5-Phospho-alpha-D-ribose 1-diphosphate (R01071, EC 2.4.2.17). Catalysed by ATP phosphoribosyltransferase: MLA2C4_07430; ATP phosphoribosyltransferase regulatory subunit: MLA2C4_07425.
2. 1-(5-Phospho-D-ribosyl)-ATP => Phosphoribosyl-AMP. 1-(5-Phospho-D-ribosyl)-ATP + H2O <=> Phosphoribosyl-AMP + Diphosphate (R04035, EC 3.6.1.31). Catalysed by phosphoribosyl-ATP pyrophosphohydrolase: hisE (MLA2C4_07465).
3. Phosphoribosyl-AMP => 5-(5-Phospho-D-ribosylaminoformimino)-1-(5-phosphoribosyl)-imidazole-4-carboxamide. Phosphoribosyl-AMP + H2O <=> 5-(5-Phospho-D-ribosylaminoformimino)-1-(5-phosphoribosyl)-imidazole-4-carboxamide (R04037, EC 3.5.4.19). Catalysed by phosphoribosyl-AMP cyclohydrolase: MLA2C4_07460.
4. 5-(5-Phospho-D-ribosylaminoformimino)-1-(5-phosphoribosyl)-imidazole-4-carboxamide <=> N-(5'-Phospho-D-1'-ribulosylformimino)-5-amino-1-(5''-phospho-D-ribosyl)-4-imidazolecarboxamide (R04640, EC 5.3.1.16). Catalysed by phosphoribosylformimino-5-aminoimidazole carboxamide ribotide isomerase: hisA (MLA2C4_07450).
5. N-(5'-Phospho-D-1'-ribulosylformimino)-5-amino-1-(5''-phospho-D-ribosyl)-4-imidazolecarboxamide => D-erythro-1-(Imidazol-4-yl)glycerol 3-phosphate. N-(5'-Phospho-D-1'-ribulosylformimino)-5-amino-1-(5''-phospho-D-ribosyl)-4-imidazolecarboxamide + L-Glutamine <=> D-erythro-1-(Imidazol-4-yl)glycerol 3-phosphate + 1-(5'-Phosphoribosyl)-5-amino-4-imidazolecarboxamide + L-Glutamate (R04558, EC 4.3.2.10). Catalysed by imidazole glycerol-phosphate synthase subunit HisF: MLA2C4_07455; imidazole glycerol-phosphate synthase subunit HisH: hisH (MLA2C4_07445).
6. D-erythro-1-(Imidazol-4-yl)glycerol 3-phosphate => 3-(Imidazol-4-yl)-2-oxopropyl phosphate. D-erythro-1-(Imidazol-4-yl)glycerol 3-phosphate <=> 3-(Imidazol-4-yl)-2-oxopropyl phosphate + H2O (R03457, EC 4.2.1.19). Catalysed by imidazoleglycerol-phosphate dehydratase: MLA2C4_07440.
7. 3-(Imidazol-4-yl)-2-oxopropyl phosphate <=> L-Histidinol phosphate. L-Histidinol phosphate + 2-Oxoglutarate <=> 3-(Imidazol-4-yl)-2-oxopropyl phosphate + L-Glutamate (R03243, EC 2.6.1.9). Catalysed by histidinol-phosphate aminotransferase: MLA2C4_07985, MLA2C4_15560.
8. L-Histidinol phosphate => L-Histidinol. L-Histidinol phosphate + H2O <=> L-Histidinol + Orthophosphate (R03013, EC 3.1.3.15). Catalysed by histidinol-phosphatase (PHP family): MLA2C4_07470.
9. L-Histidinol => L-Histidinal. L-Histidinol + NAD+ <=> L-Histidinal + NADH + H+ (R03012, EC 1.1.1.23). Catalysed by histidinol dehydrogenase: hisD (MLA2C4_07435).
10. L-Histidinal => L-Histidine. L-Histidinal + H2O + NAD+ <=> L-Histidine + NADH + H+ (R01163, EC 1.1.1.23). Catalysed by histidinol dehydrogenase: hisD.

[Histidine degradation, histidine => N-formiminoglutamate => glutamate (module M00045, complete in this genome)]
1. L-Histidine => Urocanate. L-Histidine <=> Urocanate + Ammonia (R01168, EC 4.3.1.3). Catalysed by histidine ammonia-lyase: hutH (MLA2C4_18975).
2. Urocanate => 4-Imidazolone-5-propanoate. 4-Imidazolone-5-propanoate <=> Urocanate + H2O (R02914, EC 4.2.1.49). Catalysed by urocanate hydratase: hutU (MLA2C4_18970).
3. 4-Imidazolone-5-propanoate => N-Formimino-L-glutamate. 4-Imidazolone-5-propanoate + H2O <=> N-Formimino-L-glutamate (R02288, EC 3.5.2.7). Catalysed by imidazolonepropionase: MLA2C4_18965.
4. N-Formimino-L-glutamate => N-Formyl-L-glutamate. Reaction R02286. No gene is listed for this step.
5. N-Formyl-L-glutamate => L-Glutamate. Reaction R00525. No gene is listed for this step.
- Alternative to steps 4-5: N-Formimino-L-glutamate => L-Glutamate. N-Formimino-L-glutamate + H2O <=> L-Glutamate + Formamide (R02285, EC 3.5.3.8). Catalysed by formiminoglutamase: MLA2C4_18960.

[Further reactions]
- Imidazole-4-acetaldehyde => Imidazole-4-acetate. Imidazole-4-acetaldehyde + NAD+ + H2O <=> Imidazole-4-acetate + NADH + H+ (R04065, EC 1.2.1.3). Catalysed by aldehyde dehydrogenase (NAD+): MLA2C4_06835, MLA2C4_14975, MLA2C4_18450.

[Modules complete in this genome]
- Histidine biosynthesis, PRPP => histidine (M00026)
- Histidine degradation, histidine => N-formiminoglutamate => glutamate (M00045)
